A KEGG organism pathway
Organism: Spiroplasma syrphidicola (Prokaryotes > Bacteria > Mycoplasmatota > Spiroplasma)
The steps and any description are KEGG's general ones. This genome's genes are matched to them by orthology.
Only part of this genome's gene assignments is listed here.

Genes:
  secA (SSYRP_v1c01460): preprotein translocase subunit SecA [K03070; EC 7.4.2.8]
  secG (SSYRP_v1c01160): preprotein translocase subunit SecG [K03075]
  secY (SSYRP_v1c02340): preprotein translocase subunit SecY [K03076]
  lsp (SSYRP_v1c06690): signal peptidase II [K03101; EC 3.4.23.36]
  ffh (SSYRP_v1c03370): signal recognition particle subunit SRP54 [K03106; EC 3.6.5.4]
  ftsY (SSYRP_v1c01210): fused signal recognition particle receptor [K03110]
  secDF (SSYRP_v1c05920): SecD/SecF fusion protein [K12257]

The pathway described above: Protein export - Spiroplasma syrphidicola
KEGG pathway ssyr03060
Class: Genetic Information Processing > Folding, sorting and degradation

The protein export is the active transport of proteins from the cytoplasm to the exterior of the cell, or to the periplasmic compartment in Gram-negative bacteria. The sec dependent pathway is the general protein export system that transports newly synthesized proteins into or across the cell membrane. The translocation channel is formed from a conserved trimeric membrane protein complex, called the Sec61/SecY complex. The twin-arginine translocation (Tat) pathway is another protein transport system that transports folded proteins in bacteria, archaea, and chloroplasts. Many Tat systems comprise three functionally different membrane proteins, TatA, TatB, and TatC, but TatA and TatE seem to have overlapping functions, with TatA having by far the more important role.
